Fatty acid beta-oxidation in Pseudoprimorskyibacter insulae

Class: Lipid metabolism. Proteins placed by automatic annotation (unreviewed entries).

Member: 3-hydroxyacyl-CoA dehydrogenase (EC 1.1.1.35). Genes: fadJ_1 (PRI8871_00488, A0A2R8APD2), fadJ_2 (PRI8871_03548, A0A2R8B0C0), fadB_2 (PRI8871_03444, A0A2R8B0I2)
  a (3S)-3-hydroxyacyl-CoA + NAD(+) = a 3-oxoacyl-CoA + NADH + H(+) [RHEA:22432]
